Organism: Lolium perenne
Source: MapMan bin assignment (PLAZA 5.0)

Genes assigned to this bin (1):
- V3.Lp_chr7_0.1G3756

MapMan bin: Protein biosynthesis > organelle machinery > plastidial ribosome > plastidial ribosome-associated proteins > ribosome biogenesis factor (RBF1)
Identifier: 17.7.2.3.6
Parent bin: Protein biosynthesis > organelle machinery > plastidial ribosome > plastidial ribosome-associated proteins
